Pathway: Aminobenzoate degradation - Paenibacillus baekrokdamisoli
KEGG pathway pbk00627
Organism: Paenibacillus baekrokdamisoli (Prokaryotes > Bacteria > Bacilli > Paenibacillus)
Projected from a reference pathway through KEGG orthologs, so not all of it need apply to this organism.
Class: Metabolism > Xenobiotics biodegradation and metabolism

Reactions
- Phenol => 4-Hydroxybenzoate. 4-Hydroxybenzoate <=> Phenol + CO2 (R01238, EC 4.1.1.61). Catalysed by flavin prenyltransferase: ubiX (Back11_23390).
- Benzonitrile => Benzoate. Benzonitrile + 2 H2O <=> Benzoate + Ammonia (R05591, EC 3.5.5.1). Catalysed by nitrilase: Back11_31350.
- Benzamide => Benzoate. Benzamide + H2O <=> Benzoate + Ammonia (R05590, EC 3.5.1.4). Catalysed by amidase: gatA_1 (Back11_18670), Back11_43370.
